# Cytoskeleton organisation > microtubular network

Organism: Fragaria vesca
Source: MapMan bin assignment (PLAZA 5.0)

Cytoskeleton organisation > microtubular network > alpha-beta-Tubulin heterodimer (12):
FvH4_5g17280, FvH4_3g37460, FvH4_2g03140, FvH4_7g29550, FvH4_1g18660, FvH4_3g10680, FvH4_6g12290, FvH4_6g48940, FvH4_3g45490, FvH4_2g38400, FvH4_5g02340, FvH4_5g33560

Cytoskeleton organisation > microtubular network > microtubule Tubulin heterodimer formation (25):
FvH4_1g00660, FvH4_1g12650, FvH4_2g13790, FvH4_2g17860, FvH4_2g25810, FvH4_2g40750, FvH4_3g00020, FvH4_3g22760, FvH4_3g27030, FvH4_3g27031, FvH4_3g28610, FvH4_4g33990, FvH4_5g29300, FvH4_5g33310, FvH4_6g00120, FvH4_6g21970, FvH4_6g25170, FvH4_6g31880, FvH4_6g42360, FvH4_6g46350, FvH4_6g52640, FvH4_7g07660, FvH4_7g15920, FvH4_7g23510, FvH4_7g23851

Cytoskeleton organisation > microtubular network > Kinesin microtubule-based motor protein activities (50):
FvH4_1g04820 FvH4_1g09380 FvH4_1g09831 FvH4_1g12070 FvH4_1g16400 FvH4_1g18770 FvH4_1g19311 FvH4_1g19720 FvH4_2g07030 FvH4_2g10080 FvH4_2g10420 FvH4_2g26160 FvH4_2g27380 FvH4_2g32710 FvH4_2g33960 FvH4_2g38240 FvH4_2g39060 FvH4_3g02912 FvH4_3g16110 FvH4_3g21681 FvH4_3g23930 FvH4_3g26820 FvH4_3g34440 FvH4_3g42160 FvH4_3g46040
FvH4_4g04000 FvH4_4g12770 FvH4_4g18250 FvH4_4g21170 FvH4_5g00930 FvH4_5g02480 FvH4_5g11710 FvH4_5g12130 FvH4_5g12880 FvH4_5g34300 FvH4_5g35340 FvH4_6g03950 FvH4_6g05340 FvH4_6g05830 FvH4_6g07070 FvH4_6g13700 FvH4_6g14420 FvH4_6g19220 FvH4_6g21780 FvH4_6g24140 FvH4_6g31460 FvH4_7g02901 FvH4_7g12050 FvH4_7g18790 FvH4_7g29790

Cytoskeleton organisation > microtubular network > microtubule dynamics (23):
FvH4_4g24860, FvH4_1g16740, FvH4_1g23460, FvH4_3g22240, FvH4_5g15190, FvH4_6g35250, FvH4_6g20850, FvH4_3g08000, FvH4_5g03030, FvH4_2g26980, FvH4_1g05440, FvH4_4g02740, FvH4_2g04240, FvH4_1g25530, FvH4_7g20180, FvH4_5g13660, FvH4_4g29840, FvH4_4g32430, FvH4_4g34410, FvH4_6g15330, FvH4_6g02600, FvH4_6g46690, FvH4_2g29090

Identifier: 20.1
Parent bin: Cytoskeleton organisation
Child terms with annotated genes: Cytoskeleton organisation > microtubular network > alpha-beta-Tubulin heterodimer (12); Cytoskeleton organisation > microtubular network > microtubule Tubulin heterodimer formation (25); Cytoskeleton organisation > microtubular network > Kinesin microtubule-based motor protein activities (50); Cytoskeleton organisation > microtubular network > microtubule dynamics (23)
